One subsystem of Gut microbiome atlas model msp_0967, a genome-scale metabolic model of unclassified Sutterella (metagenomic species pangenome msp_0967): 10 reactions.
The model file names no subsystems; reactions are grouped by the subsystem or pathway that their identifiers have in BiGG, VMH, KEGG or MetaCyc, so a group may be only a fragment of its pathway.

reaction | equation | compartment | EC | gene rule | PMID
ATP:D-ribose 5-phosphotransferase | ATP + D-Ribose → ADP + ribose-5-phosphate | cytosol | 2.7.1.15 | - | -
ATP:D-ribose-5-phosphate pyrophosphotransferase | ATP + ribose-5-phosphate → AMP + PRPP | cytosol | 2.7.6.1 | - | -
D-Ribose-5-phosphate ketol-isomerase | ribose-5-phosphate ⇌ D-Ribulose5-phosphate | cytosol | 5.3.1.6 | - | -
D-Ribulose-5-phosphate 3-epimerase | D-Ribulose5-phosphate ⇌ D-Xylulose5-phosphate | cytosol | 5.1.3.1 | - | -
D-Ribose 1,5-phosphomutase | Ribose 1-phosphate ⇌ ribose-5-phosphate | cytosol | 5.4.2.2, 5.4.2.7 | - | -
beta-D-Glucose:NAD+ 1-oxoreductase | NAD + beta-D-Glucose ⇌ NADH + H+ + Gluconolactone | cytosol | 1.1.1.47 | - | -
beta-D-Glucose:NADP+ 1-oxoreductase | NADP + beta-D-Glucose ⇌ NADPH + H+ + Gluconolactone | cytosol | 1.1.1.47 | - | -
Sedoheptulose-7-phosphate:D-glyceraldehyde-3-phosphate | Glyceraldehyde3-phosphate + Sedoheptulose7-phosphate → ribose-5-phosphate + D-Xylulose5-phosphate | cytosol | 2.2.1.1 | - | -
Deoxyribokinase | ADP + deoxyribose-5-phosphate ⇌ ATP + Thyminose | cytosol | 2.7.1.15 | - | -
glycerate kinase | ATP + Glycerate → ADP + 2-Phospho-D-glycerate | cytosol | 2.7.1.31 | - | -

Subsystem: Pentose phosphate pathway